Pathway: Alanine, aspartate and glutamate metabolism - Nitrospira tepida
KEGG pathway nti00250
Organism: Nitrospira tepida (Prokaryotes > Bacteria > Nitrospirota > Nitrospira)
Derived from the reference map by orthology, which does not show that the pathway is active here.
Class: Metabolism > Amino acid metabolism

## Reactions
* L-Glutamate <=> Ammonia + 2-Oxoglutarate. L-Glutamate + NAD+ + H2O <=> 2-Oxoglutarate + Ammonia + NADH + H+ (R00243, EC 1.4.1.3). Catalysed by glutamate dehydrogenase (NAD(P)+): DNFV4_00656.
* L-Glutamate <=> Ammonia + 2-Oxoglutarate. L-Glutamate + NADP+ + H2O <=> 2-Oxoglutarate + Ammonia + NADPH + H+ (R00248, EC 1.4.1.13, 1.4.1.3). Catalysed by glutamate dehydrogenase (NAD(P)+): DNFV4_00656; glutamate synthase (NADPH) small chain: DNFV4_03551.
* L-Glutamine + 2-Oxoglutarate => L-Glutamate. 2 L-Glutamate + NADP+ <=> L-Glutamine + 2-Oxoglutarate + NADPH + H+ (R00114, EC 1.4.1.13). Catalysed by glutamate synthase (NADPH) small chain: DNFV4_03551.
* L-Glutamate => L-Glutamine. ATP + L-Glutamate + Ammonia <=> ADP + Orthophosphate + L-Glutamine (R00253, EC 6.3.1.2). Catalysed by glutamine synthetase: DNFV4_01709.
* L-Glutamine => Ammonia + L-Glutamate. L-Glutamine + H2O <=> L-Glutamate + Ammonia (R00256, EC 3.5.1.2, 6.3.5.5). Catalysed by carbamoyl-phosphate synthase large subunit: DNFV4_02939; carbamoyl-phosphate synthase small subunit: DNFV4_02942; phosphoribosylformylglycinamidine synthase subunit PurQ / glutaminase: DNFV4_01739.
* L-Glutamine => Carbamoyl phosphate. 2 ATP + L-Glutamine + HCO3- + H2O <=> 2 ADP + Orthophosphate + L-Glutamate + Carbamoyl phosphate (R00575, EC 6.3.5.5). Catalysed by carbamoyl-phosphate synthase large subunit: DNFV4_02939; carbamoyl-phosphate synthase small subunit: DNFV4_02942.
* L-Glutamine => D-Glucosamine 6-phosphate. L-Glutamine + D-Fructose 6-phosphate <=> L-Glutamate + D-Glucosamine 6-phosphate (R00768, EC 2.6.1.16). Catalysed by glutamine---fructose-6-phosphate transaminase (isomerizing): DNFV4_03036.
* L-Glutamine => 5-Phosphoribosylamine. 5-Phosphoribosylamine + Diphosphate + L-Glutamate <=> L-Glutamine + 5-Phospho-alpha-D-ribose 1-diphosphate + H2O (R01072, EC 2.4.2.14). Catalysed by amidophosphoribosyltransferase: DNFV4_01744.
* (S)-1-Pyrroline-5-carboxylate <=> L-Glutamate. (S)-1-Pyrroline-5-carboxylate + NAD+ + 2 H2O <=> L-Glutamate + NADH + H+ (R00707, EC 1.2.1.88). Catalysed by RHH-type transcriptional regulator, proline utilization regulon repressor / proline dehydrogenase / delta 1-pyrroline-5-carboxylate dehydrogenase: DNFV4_02846.
* (S)-1-Pyrroline-5-carboxylate <=> L-Glutamate. (S)-1-Pyrroline-5-carboxylate + NADP+ + 2 H2O <=> L-Glutamate + NADPH + H+ (R00708, EC 1.2.1.88). Catalysed by RHH-type transcriptional regulator, proline utilization regulon repressor / proline dehydrogenase / delta 1-pyrroline-5-carboxylate dehydrogenase: DNFV4_02846.
* Pyruvate => L-Alanine. L-Alanine + NAD+ + H2O <=> Pyruvate + Ammonia + NADH + H+ (R00396, EC 1.4.1.1). Catalysed by alanine dehydrogenase: DNFV4_01596.
* L-Alanine => Pyruvate. L-Alanine + Glyoxylate <=> Pyruvate + Glycine (R00369, EC 2.6.1.44). Catalysed by alanine-glyoxylate transaminase / serine-glyoxylate transaminase / serine-pyruvate transaminase: DNFV4_01484.
* L-Aspartate <=> Oxaloacetate. L-Aspartate + 2-Oxoglutarate <=> Oxaloacetate + L-Glutamate (R00355, EC 2.6.1.1). Catalysed by aspartate aminotransferase: DNFV4_02917.
* L-Aspartate => Oxaloacetate. L-Aspartate + H2O + Oxygen <=> Oxaloacetate + Ammonia + Hydrogen peroxide (R00357, EC 1.4.3.16). Catalysed by L-aspartate oxidase: DNFV4_03888.
* L-Asparagine => L-Aspartate. L-Asparagine + H2O <=> L-Aspartate + Ammonia (R00485, EC 3.5.1.1). Catalysed by L-asparaginase / beta-aspartyl-peptidase: DNFV4_04591.
* L-Aspartate <=> L-Asparagine. ATP + L-Aspartate + L-Glutamine + H2O <=> AMP + Diphosphate + L-Asparagine + L-Glutamate (R00578, EC 6.3.5.4). Catalysed by asparagine synthase (glutamine-hydrolysing): DNFV4_02228, DNFV4_02695, DNFV4_02967, DNFV4_02988, DNFV4_03089, DNFV4_03094, DNFV4_03607, DNFV4_03612, DNFV4_04436.
* L-Aspartate => N6-(1,2-Dicarboxyethyl)-AMP. GTP + IMP + L-Aspartate <=> GDP + Orthophosphate + N6-(1,2-Dicarboxyethyl)-AMP (R01135, EC 6.3.4.4). Catalysed by adenylosuccinate synthase: DNFV4_00797, DNFV4_03667.
* N6-(1,2-Dicarboxyethyl)-AMP => Fumarate. N6-(1,2-Dicarboxyethyl)-AMP <=> Fumarate + AMP (R01083, EC 4.3.2.2). Catalysed by adenylosuccinate lyase: DNFV4_01735.
* L-Aspartate => N-Carbamoyl-L-aspartate. Carbamoyl phosphate + L-Aspartate <=> Orthophosphate + N-Carbamoyl-L-aspartate (R01397, EC 2.1.3.2). Catalysed by aspartate carbamoyltransferase catalytic subunit: DNFV4_02945.
* L-Aspartate => N-(L-Arginino)succinate. ATP + L-Citrulline + L-Aspartate <=> AMP + Diphosphate + N-(L-Arginino)succinate (R01954, EC 6.3.4.5). Catalysed by argininosuccinate synthase: DNFV4_00775.
* N-(L-Arginino)succinate => Fumarate. N-(L-Arginino)succinate <=> Fumarate + L-Arginine (R01086, EC 4.3.2.1). Catalysed by argininosuccinate lyase: DNFV4_00774.
